Organism: Sphingomonas cavernae. Proteins placed by automatic annotation (unreviewed entries).

Sub-pathway: L-histidine from 5-phospho-alpha-D-ribose 1-diphosphate
Step 1 of 9: ATP phosphoribosyltransferase (EC 2.4.2.17). Genes: hisG (D3876_03330, A0A418WQ54)
  1-(5-phospho-beta-D-ribosyl)-ATP + diphosphate = 5-phospho-alpha-D-ribose 1-diphosphate + ATP [RHEA:18473]
Step 2 of 9: phosphoribosyl-ATP diphosphatase (EC 3.6.1.31). Genes: hisE (D3876_04170, A0A418WQK0)
  1-(5-phospho-beta-D-ribosyl)-ATP + H2O = 1-(5-phospho-beta-D-ribosyl)-5'-AMP + diphosphate + H(+) [RHEA:22828]
Step 3 of 9: phosphoribosyl-AMP cyclohydrolase (EC 3.5.4.19); phosphoribosyl-ATP diphosphatase (EC 3.6.1.31). Genes: hisI (D3876_01420, A0A418WSC5)
  1-(5-phospho-beta-D-ribosyl)-5'-AMP + H2O = 1-(5-phospho-beta-D-ribosyl)-5-[(5-phospho-beta-D-ribosylamino)methylideneamino]imidazole-4-carboxamide [RHEA:20049]
  1-(5-phospho-beta-D-ribosyl)-ATP + H2O = 1-(5-phospho-beta-D-ribosyl)-5'-AMP + diphosphate + H(+) [RHEA:22828]
Step 4 of 9: 1-(5-phosphoribosyl)-5-[(5-phosphoribosylamino)methylideneamino]imidazole-4-carboxamide isomerase (EC 5.3.1.16). Genes: hisA (D3876_04155, A0A418WQN4)
  1-(5-phospho-beta-D-ribosyl)-5-[(5-phospho-beta-D-ribosylamino)methylideneamino]imidazole-4-carboxamide = 5-[(5-phospho-1-deoxy-D-ribulos-1-ylimino)methylamino]-1-(5-phospho-beta-D-ribosyl)imidazole-4-carboxamide [RHEA:15469]
Step 5 of 9: imidazole glycerol-phosphate synthase (EC 4.3.2.10). Genes: hisF (D3876_04160, A0A418WQJ4)
  5-[(5-phospho-1-deoxy-D-ribulos-1-ylimino)methylamino]-1-(5-phospho-beta-D-ribosyl)imidazole-4-carboxamide + L-glutamine = D-erythro-1-(imidazol-4-yl)glycerol 3-phosphate + 5-amino-1-(5-phospho-beta-D-ribosyl)imidazole-4-carboxamide + L-glutamate + H(+) [RHEA:24793]
Step 5 of 9: imidazole glycerol-phosphate synthase (EC 4.3.2.10); glutaminase (EC 3.5.1.2). Genes: hisH (D3876_04150, A0A418WQI5)
  5-[(5-phospho-1-deoxy-D-ribulos-1-ylimino)methylamino]-1-(5-phospho-beta-D-ribosyl)imidazole-4-carboxamide + L-glutamine = D-erythro-1-(imidazol-4-yl)glycerol 3-phosphate + 5-amino-1-(5-phospho-beta-D-ribosyl)imidazole-4-carboxamide + L-glutamate + H(+) [RHEA:24793]
  L-glutamine + H2O = L-glutamate + NH4(+) [RHEA:15889]
Step 6 of 9: imidazoleglycerol-phosphate dehydratase (EC 4.2.1.19). Genes: hisB (D3876_04145, A0A418WQT4)
  D-erythro-1-(imidazol-4-yl)glycerol 3-phosphate = 3-(imidazol-4-yl)-2-oxopropyl phosphate + H2O [RHEA:11040]
Step 7 of 9: histidinol-phosphate transaminase (EC 2.6.1.9). Genes: hisC (D3876_05525, A0A418WR82)
  L-histidinol phosphate + 2-oxoglutarate = 3-(imidazol-4-yl)-2-oxopropyl phosphate + L-glutamate [RHEA:23744]
Step 9 of 9: histidinol dehydrogenase (EC 1.1.1.23). Genes: hisD (D3876_03335, A0A418WQ56)
  L-histidinol + 2 NAD(+) + H2O = L-histidine + 2 NADH + 3 H(+) [RHEA:20641]

Not placed at a step:
Other members. Genes: hisZ (D3876_02765, A0A418WPY6)

Pathway: L-histidine biosynthesis (amino-acid biosynthesis) in Sphingomonas cavernae.
